AGORA2 Mediterraneibacter massiliensis DSM 100837: Nucleotide salvage pathway
Organism: Mediterraneibacter massiliensis DSM 100837
4 reactions and 2 genes.
Reactions are grouped by the subsystem they have in other AGORA2 strains.

reaction | equation | compartment | EC | gene rule | PMID
Adenine Phosphoribosyltransferase | Adenine + 5-Phospho-alpha-D-ribose 1-diphosphate -> AMP + Diphosphate | cytoplasm | 2.4.2.7, 2.4.2.8 | - | -
Guanine Phosphoribosyltransferase | Guanine + 5-Phospho-alpha-D-ribose 1-diphosphate -> GMP + Diphosphate | cytoplasm | 2.4.2.22, 2.4.2.7, 2.4.2.8 | BN3282_RS01150 | -
Hypoxanthine Phosphoribosyltransferase (Hypoxanthine) | Hypoxanthine + 5-Phospho-alpha-D-ribose 1-diphosphate -> IMP + Diphosphate | cytoplasm | 2.4.2.8 | BN3282_RS01150 | -
uracil phosphoribosyltransferase | 5-Phospho-alpha-D-ribose 1-diphosphate + uracil -> Diphosphate + UMP | cytoplasm | 2.4.2.9 | BN3282_RS04285 | -